Phosphatidylinositol signaling pathway in Limosa lapponica baueri

Class: Signal transduction. Proteins placed by automatic annotation (unreviewed entries).

Member. Genes: llap_9438 (A0A2I0U2F7)
  1D-myo-inositol 1,3,4-trisphosphate + H2O = 1D-myo-inositol 1,3-bisphosphate + phosphate [RHEA:43392]
  1D-myo-inositol 3,4-bisphosphate + H2O = 1D-myo-inositol 3-phosphate + phosphate [RHEA:43388]
